A KEGG organism pathway
Organism: Microbacterium phoenicis (Prokaryotes > Bacteria > Actinomycetota > Microbacterium)
The steps and any description are KEGG's general ones. This genome's genes are matched to them by orthology.
Only part of this genome's gene assignments is listed here.

## Genes
rho (ABCU91_12910): transcription termination factor Rho [K03628]
groL (ABCU91_12625): chaperonin GroEL [K04077; EC 5.6.1.7]

Name of this pathway: RNA degradation - Microbacterium phoenicis
KEGG pathway mphb03018
Class: Genetic Information Processing > Folding, sorting and degradation

The correct processing, quality control and turnover of cellular RNA molecules are critical to many aspects in the expression of genetic information. In eukaryotes, two major pathways of mRNA decay exist and both pathways are initiated by poly(A) shortening of the mRNA. In the 5' to 3' pathway, this is followed by decapping which then permits the 5' to 3' exonucleolytic degradation of transcripts. In the 3' to 5' pathway, the exosome, a large multisubunit complex, plays a key role. The exosome exists in archaeal cells, too. In bacteria, endoribonuclease E, a key enzyme involved in RNA decay and processing, organizes a protein complex called degradosome. RNase E or R interacts with the phosphate-dependent exoribonuclease polynucleotide phosphorylase, DEAD-box helicases, and additional factors in the RNA-degrading complex.
